Organism: Myroides phaeus. Proteins placed by automatic annotation (unreviewed entries).

Sub-pathway: L-threonine from L-aspartate
Step 1 of 5: aspartate kinase (EC 2.7.2.4). Genes: SAMN05421818_109109 (A0A1G8E7G4), SAMN05421818_13111 (A0A1G8GQT9)
  L-aspartate + ATP = 4-phospho-L-aspartate + ADP [RHEA:23776]
Step 1 of 5: aspartate kinase (EC 2.7.2.4); homoserine dehydrogenase (EC 1.1.1.3). Genes: SAMN05421818_10912 (A0A1G8E1N3), SAMN05421818_11054 (A0A1G8EDP6)
  L-aspartate + ATP = 4-phospho-L-aspartate + ADP [RHEA:23776]
  L-homoserine + NAD(+) = L-aspartate 4-semialdehyde + NADH + H(+) [RHEA:15757]
  L-homoserine + NADP(+) = L-aspartate 4-semialdehyde + NADPH + H(+) [RHEA:15761]
Step 2 of 5: aspartate-semialdehyde dehydrogenase (EC 1.2.1.11). Genes: asd (SAMN05421818_10946, A0A1G8E3U5)
  L-aspartate 4-semialdehyde + phosphate + NADP(+) = 4-phospho-L-aspartate + NADPH + H(+) [RHEA:24284]
Step 4 of 5: homoserine kinase (EC 2.7.1.39). Genes: thrB (SAMN05421818_11055, A0A1G8EDZ4)
  L-homoserine + ATP = O-phospho-L-homoserine + ADP + H(+) [RHEA:13985]
Step 5 of 5: threonine synthase (EC 4.2.3.1). Genes: SAMN05421818_11056 (A0A1G8EDF2)
  O-phospho-L-homoserine + H2O = L-threonine + phosphate [RHEA:10840]

Pathway: L-threonine biosynthesis (amino-acid biosynthesis) in Myroides phaeus.
